MapMan bin: Vesicle trafficking > Golgi-ER retrograde trafficking > vesicle tethering > COG tethering complex > component COG5
Species: Quercus lobata
Database: MapMan bin assignment (PLAZA 5.0)
Identifier: 22.2.3.1.5
Parent bin: Vesicle trafficking > Golgi-ER retrograde trafficking > vesicle tethering > COG tethering complex

Genes assigned to this bin (1):
- QL08p044839
